Tyrosine metabolism in Nitratireductor indicus C115
Subsystem of EMBL GEMs Nitratireductor indicus C115, a genome-scale metabolic model of Nitratireductor indicus C115. It holds 6 reactions and 7 genes.
The model file names no subsystems; reactions are grouped by the subsystem or pathway that their identifiers have in BiGG, VMH, KEGG or MetaCyc, so a group may be only a fragment of its pathway.

reaction | equation | compartment | EC | gene rule | PMID
4 Hydroxyphenylpyruvateoxygen oxidoreductase | 3-(4-Hydroxyphenyl)pyruvate + O2 => CO2 + Homogentisate | cytosol | 1.13.11.27 | WP_009451629.1 | -
Homogentisateoxygen 1 2 oxidoreductase  decyclizing | O2 + Homogentisate => H+ + 4 Maleylacetoacetate | cytosol | 1.13.11.5 | WP_009451621.1 | -
Maleylacetoacetate isomerase | 4 Maleylacetoacetate => 4 Fumarylacetoacetate | cytosol | 5.2.1.2 | WP_009756002.1 | -
Fumarylacetoacetase | H2O + 4 Fumarylacetoacetate => Acetoacetate + Fumarate + H+ | cytosol | 3.7.1.2 | - | -
2-hydroxyhepta-2,4-diene-1,7-dioate isomerase | 2-Hydroxyhepta-2-4-dienedioate <=> 2-Oxohept-3-ene-1,7-dioate | cytosol | - | WP_009450425.1 or WP_009452809.1 or WP_009755816.1 | -
2-oxo-hept-3-ene-1,7-dioate hydratase | H2O + 2-Oxohept-3-ene-1,7-dioate => 2,4-Dihydroxyhept-2-enedioate | cytosol | 4.2.1.- | WP_009452822.1 | -